Organism: Cognatiluteimonas weifangensis. Proteins placed by automatic annotation (unreviewed entries).

Sub-pathway: GDP-alpha-D-mannose from alpha-D-mannose 1-phosphate (GTP route)
Step 1 of 1: mannose-1-phosphate guanylyltransferase (EC 2.7.7.13). Genes: D0Y53_07580 (A0A372DM16), D0Y53_00940 (A0A372DSA7)
  alpha-D-mannose 1-phosphate + GTP + H(+) = GDP-alpha-D-mannose + diphosphate [RHEA:15229]

Pathway: GDP-alpha-D-mannose biosynthesis (nucleotide-sugar biosynthesis) in Cognatiluteimonas weifangensis.
